Organism: Ciceribacter ferrooxidans. Proteins placed by automatic annotation (unreviewed entries).

Sub-pathway: pyridoxine 5'-phosphate from D-erythrose 4-phosphate
Step 4 of 5: 4-hydroxythreonine-4-phosphate dehydrogenase (EC 1.1.1.262). Genes: pdxA (EUU22_07270, A0A4Q2TJQ2)
  4-(phosphooxy)-L-threonine + NAD(+) = 3-amino-2-oxopropyl phosphate + CO2 + NADH [RHEA:32275]
Step 5 of 5: pyridoxine 5'-phosphate synthase (EC 2.6.99.2). Genes: pdxJ (EUU22_13980, A0A4Q2T4Z8)
  3-amino-2-oxopropyl phosphate + 1-deoxy-D-xylulose 5-phosphate = pyridoxine 5'-phosphate + phosphate + 2 H2O + H(+) [RHEA:15265]

Pathway: pyridoxine 5'-phosphate biosynthesis (cofactor biosynthesis) in Ciceribacter ferrooxidans.
